Clusters of the STRING functional association network
Organism: Kosakonia cowanii
Each line gives the genes, then the name.

APZ04016.1 (Glyoxalase); APZ04017.1 (AraC family transcriptional regulator); APZ04018.1 (Threonine transporter RhtB); APZ06567.1 (AraC family transcriptional regulator); APZ06568.1 (EamA family transporter) -> Mixed, incl. L-methylmalonyl-CoA metabolic process, and LysE type translocator
marB (Multiple antibiotic resistance regulatory periplasmic protein MarB); marA (MDR efflux pump AcrAB transcriptional activator MarA); marR (Transcriptional regulator); APZ06430.1 (Stress protection protein MarC); APZ06431.1 (Alpha/beta hydrolase) -> Mixed, incl. Alpha/beta hydrolase family, and Positive regulation of secretion
APZ04140.1 (Transcriptional regulator); APZ04141.1 (NAD(P)-dependent oxidoreductase); APZ04142.1 (AraC family transcriptional regulator); APZ04143.1 (EamA family transporter); APZ04525.1 (NAD(P)H dehydrogenase); APZ05119.1 (Hydrolase); APZ05120.1 (AraC family transcriptional regulator); APZ05474.1 (Isochorismatase); APZ06203.1 (Cysteine hydrolase); ftrA (Transcriptional regulator FtrA); APZ06425.1 (Rhodanese); APZ06823.1 (Hypothetical protein); APZ06824.1 (AraC family transcriptional regulator) -> Mixed, incl. Uracil catabolic process, and DJ-1/PfpI family
APZ05119.1 (Hydrolase); APZ05120.1 (AraC family transcriptional regulator); APZ05474.1 (Isochorismatase); APZ06203.1 (Cysteine hydrolase); ftrA (Transcriptional regulator FtrA); APZ06425.1 (Rhodanese) -> Uracil catabolic process, and DJ-1/PfpI family
APZ04140.1 (Transcriptional regulator); APZ04141.1 (NAD(P)-dependent oxidoreductase); APZ04142.1 (AraC family transcriptional regulator); APZ04143.1 (EamA family transporter); APZ04525.1 (NAD(P)H dehydrogenase) -> Mixed, incl. Regulation of metal ion transport, and NmrA-like family
recN (DNA repair protein RecN); umuC (DNA polymerase V subunit UmuC); APZ06390.1 (Hypothetical protein); APZ06883.1 (Hypothetical protein); APZ07699.1 (DNA polymerase V) -> SOS response
APZ04210.1 (Lysine transporter LysE); APZ04211.1 (AraC family transcriptional regulator); APZ06051.1 (AraC family transcriptional regulator); APZ06446.1 (GntR family transcriptional regulator); APZ06447.1 (Alkylhydroperoxidase) -> Mixed, incl. Carboxymuconolactone decarboxylase family, and AraC-type transcriptional regulator N-terminus
APZ06143.1 (Hypothetical protein); APZ06144.1 (TetR family transcriptional regulator); APZ06145.1 (Multiple stress resistance protein BhsA); APZ07662.1 (TetR family transcriptional regulator); APZ06194.1 (Hypothetical protein); APZ07129.1 (AraC family transcriptional regulator); APZ07708.1 (Alpha/beta hydrolase); azoR-2 (FMN-dependent NADH-azoreductase); APZ07131.1 (Hypothetical protein); APZ07132.1 (Putative motility protein); APZ07133.1 (TetR family transcriptional regulator); APZ07134.1 (Oxidoreductase) -> Mixed, incl. Bacterial regulatory proteins, tetR family, and YCII-related domain
APZ07129.1 (AraC family transcriptional regulator); APZ07708.1 (Alpha/beta hydrolase); azoR-2 (FMN-dependent NADH-azoreductase); APZ07131.1 (Hypothetical protein); APZ07132.1 (Putative motility protein); APZ07133.1 (TetR family transcriptional regulator); APZ07134.1 (Oxidoreductase) -> Mixed, incl. YCII-related domain, and Tetracyclin repressor-like, C-terminal domain
APZ04284.1 (Quinone oxidoreductase); APZ04585.1 (NADP(H)-dependent aldo-keto reductase); APZ04748.1 (L-glyceraldehyde 3-phosphate reductase); APZ04758.1 (AraC family transcriptional regulator); APZ04759.1 (NADH-dependent alcohol dehydrogenase); dkgA (2,5-didehydrogluconate reductase A); dkgB (2,5-didehydrogluconate reductase B); APZ05534.1 (Oxidoreductase); mgsA (Methylglyoxal synthase); APZ06542.1 (NADP-dependent oxidoreductase) -> Aldo/keto reductase family, and Zinc-binding dehydrogenase
APZ04284.1 (Quinone oxidoreductase); APZ04585.1 (NADP(H)-dependent aldo-keto reductase); dkgB (2,5-didehydrogluconate reductase B); APZ05534.1 (Oxidoreductase); APZ06542.1 (NADP-dependent oxidoreductase) -> Aldo/keto reductase family, and Zinc-binding dehydrogenase
APZ03597.1 (TetR family transcriptional regulator); APZ03598.1 (Hypothetical protein); APZ07524.1 (MBL fold metallo-hydrolase); yaaA (Peroxide stress protein YaaA); APZ04469.1 (MFS transporter); APZ04543.1 (Amidohydrolase); APZ04615.1 (Hypothetical protein); BWI95_05880 (Hydrolase); APZ04617.1 (Transcriptional regulator); APZ04810.1 (NADPH-dependent ferric siderophore reductase); APZ04811.1 (PadR family transcriptional regulator); APZ05019.1 (Hypothetical protein); APZ05020.1 (Hypothetical protein); nepI (MFS transporter); rhtA (Threonine/homoserine exporter RhtA); APZ05897.1 (Hypothetical protein); APZ05898.1 (Hypothetical protein); APZ05899.1 (Cupin); APZ05900.1 (EamA family transporter); APZ05901.1 (GntR family transcriptional regulator); APZ06116.1 (MFS transporter); APZ06180.1 (Hypothetical protein); APZ06182.1 (TetR family transcriptional regulator); APZ06183.1 (MFS transporter); APZ06200.1 (N-acetyltransferase); APZ06201.1 (TetR family transcriptional regulator); APZ06202.1 (MFS transporter); APZ06214.1 (AraC family transcriptional regulator); APZ06215.1 (MFS transporter); APZ06234.1 (MFS transporter); APZ06235.1 (AraC family transcriptional regulator); BWI95_15400 (Hypothetical protein); sotB (Sugar transporter); APZ06433.1 (Isomerase); APZ07003.1 (3-beta hydroxysteroid dehydrogenase); APZ07004.1 (Transcriptional regulator); BWI95_21380 (MFS transporter); APZ07480.1 (Transcriptional regulator); APZ07481.1 (MFS transporter) -> Mixed, incl. Suppression of phagosomal maturation, and Helix-turn-helix XRE-family like proteins
APZ03597.1 (TetR family transcriptional regulator); APZ03598.1 (Hypothetical protein); APZ07524.1 (MBL fold metallo-hydrolase); yaaA (Peroxide stress protein YaaA); APZ04469.1 (MFS transporter); APZ04543.1 (Amidohydrolase); APZ04615.1 (Hypothetical protein); BWI95_05880 (Hydrolase); APZ04617.1 (Transcriptional regulator); APZ04810.1 (NADPH-dependent ferric siderophore reductase); APZ04811.1 (PadR family transcriptional regulator); rhtA (Threonine/homoserine exporter RhtA); APZ06116.1 (MFS transporter); APZ06180.1 (Hypothetical protein); APZ06182.1 (TetR family transcriptional regulator); APZ06183.1 (MFS transporter); APZ06200.1 (N-acetyltransferase); APZ06201.1 (TetR family transcriptional regulator); APZ06202.1 (MFS transporter); APZ06214.1 (AraC family transcriptional regulator); APZ06215.1 (MFS transporter); APZ06234.1 (MFS transporter); APZ06235.1 (AraC family transcriptional regulator); BWI95_15400 (Hypothetical protein); sotB (Sugar transporter); APZ06433.1 (Isomerase); APZ07003.1 (3-beta hydroxysteroid dehydrogenase); APZ07004.1 (Transcriptional regulator); BWI95_21380 (MFS transporter); APZ07480.1 (Transcriptional regulator); APZ07481.1 (MFS transporter) -> Mixed, incl. Suppression of phagosomal maturation, and Helix-turn-helix XRE-family like proteins
APZ03597.1 (TetR family transcriptional regulator); APZ03598.1 (Hypothetical protein); APZ07524.1 (MBL fold metallo-hydrolase); APZ04615.1 (Hypothetical protein); BWI95_05880 (Hydrolase); APZ04617.1 (Transcriptional regulator); APZ06180.1 (Hypothetical protein); APZ06182.1 (TetR family transcriptional regulator); APZ06183.1 (MFS transporter); APZ06200.1 (N-acetyltransferase); APZ06201.1 (TetR family transcriptional regulator); APZ06202.1 (MFS transporter); APZ06214.1 (AraC family transcriptional regulator); APZ06215.1 (MFS transporter); APZ07003.1 (3-beta hydroxysteroid dehydrogenase); APZ07004.1 (Transcriptional regulator); BWI95_21380 (MFS transporter); APZ07480.1 (Transcriptional regulator); APZ07481.1 (MFS transporter) -> Mixed, incl. Helix-turn-helix XRE-family like proteins, and Bacterial regulatory proteins, tetR family
APZ04615.1 (Hypothetical protein); BWI95_05880 (Hydrolase); APZ04617.1 (Transcriptional regulator); APZ06180.1 (Hypothetical protein); APZ06182.1 (TetR family transcriptional regulator); APZ06183.1 (MFS transporter); APZ07003.1 (3-beta hydroxysteroid dehydrogenase); APZ07004.1 (Transcriptional regulator); BWI95_21380 (MFS transporter); APZ07480.1 (Transcriptional regulator); APZ07481.1 (MFS transporter) -> Mixed, incl. Helix-turn-helix XRE-family like proteins, and NmrA-like family
APZ04615.1 (Hypothetical protein); BWI95_05880 (Hydrolase); APZ04617.1 (Transcriptional regulator); APZ07003.1 (3-beta hydroxysteroid dehydrogenase); APZ07004.1 (Transcriptional regulator); BWI95_21380 (MFS transporter) -> Helix-turn-helix XRE-family like proteins, and NmrA-like family
APZ06200.1 (N-acetyltransferase); APZ06201.1 (TetR family transcriptional regulator); APZ06202.1 (MFS transporter); APZ06214.1 (AraC family transcriptional regulator); APZ06215.1 (MFS transporter) -> Mixed, incl. Purine nucleoside transmembrane transport, and Acetyltransferase (GNAT) family
yacG (DNA gyrase inhibitor YacG); parC (DNA topoisomerase IV subunit A); parE (DNA topoisomerase IV subunit B); gyrB (DNA gyrase subunit B); gyrA (DNA gyrase subunit A) -> DNA topoisomerase type II (double strand cut, ATP-hydrolyzing) activity
yaaA (Peroxide stress protein YaaA); APZ04469.1 (MFS transporter); APZ04543.1 (Amidohydrolase); APZ04810.1 (NADPH-dependent ferric siderophore reductase); APZ04811.1 (PadR family transcriptional regulator); rhtA (Threonine/homoserine exporter RhtA); APZ06116.1 (MFS transporter); APZ06234.1 (MFS transporter); APZ06235.1 (AraC family transcriptional regulator); BWI95_15400 (Hypothetical protein); sotB (Sugar transporter); APZ06433.1 (Isomerase) -> Mostly uncharacterized, incl. DNA secondary structure binding, and Cellular response to iron ion starvation
yaaA (Peroxide stress protein YaaA); APZ04810.1 (NADPH-dependent ferric siderophore reductase); APZ04811.1 (PadR family transcriptional regulator); rhtA (Threonine/homoserine exporter RhtA); APZ06234.1 (MFS transporter); APZ06235.1 (AraC family transcriptional regulator) -> Mixed, incl. DNA secondary structure binding, and Cellular response to iron ion starvation
APZ04469.1 (MFS transporter); APZ04543.1 (Amidohydrolase); APZ06116.1 (MFS transporter); BWI95_15400 (Hypothetical protein); sotB (Sugar transporter); APZ06433.1 (Isomerase) -> Uncharacterised MFS-type transporter YbfB, and Suppression of phagosomal maturation
APZ05897.1 (Hypothetical protein); APZ05898.1 (Hypothetical protein); APZ05899.1 (Cupin); APZ05900.1 (EamA family transporter); APZ05901.1 (GntR family transcriptional regulator) -> Mixed, incl. Enterobacterial putative membrane protein (DUF943), and EamA-like transporter family
argP (Transcriptional regulator ArgP); APZ04672.1 (Oxidative stress defense protein); argO (Arginine transporter); APZ04717.1 (Hypothetical protein); BWI95_15895 (Transporter) -> Mixed, incl. Basic amino acid transport, and Cell surface
APZ03609.1 (LysR family transcriptional regulator); APZ03610.1 (Hypothetical protein); APZ03611.1 (Mechanosensitive ion channel protein MscS); oxyR (DNA-binding transcriptional regulator OxyR); APZ04455.1 (LysR family transcriptional regulator); APZ04542.1 (LysR family transcriptional regulator); APZ07587.1 (LysR family transcriptional regulator); APZ04612.1 (50S ribosomal protein L16 arginine hydroxylase); APZ04613.1 (LysR family transcriptional regulator); APZ04737.1 (Transcriptional regulator); aaeR (Transcriptional regulator); APZ07607.1 (LysR family transcriptional regulator); APZ05041.1 (Alcohol dehydrogenase); APZ05042.1 (Hypothetical protein); APZ05373.1 (LysR family transcriptional regulator); APZ06117.1 (LysR family transcriptional regulator); APZ06176.1 (LysR family transcriptional regulator); APZ06177.1 (LysR family transcriptional regulator); APZ06178.1 (Hypothetical protein); APZ06189.1 (LysR family transcriptional regulator); cynR (Transcriptional regulator CynR); APZ06213.1 (LysR family transcriptional regulator); APZ06327.1 (Cyclopropane-fatty-acyl-phospholipid synthase); APZ06328.1 (Bcr/CflA family multidrug efflux transporter); APZ06329.1 (LysR family transcriptional regulator); APZ06399.1 (LysR family transcriptional regulator); APZ06436.1 (LysR family transcriptional regulator); APZ06475.1 (MFS transporter); APZ06476.1 (LysR family transcriptional regulator); araJ (MFS transporter AraJ); APZ06496.1 (LysR family transcriptional regulator); APZ06499.1 (LysR family transcriptional regulator); APZ06561.1 (LysR family transcriptional regulator); APZ06579.1 (LysR family transcriptional regulator); BWI95_17405 (Aconitate hydratase 1); cysB (LysR family transcriptional regulator CysB); cbl (LysR-type transcriptional regulator similar to CysB); APZ07128.1 (Nitrogen assimilation transcriptional regulator); APZ07282.1 (LysR family transcriptional regulator); APZ07283.1 (Hypothetical protein); lrhA (Transcriptional regulator LrhA); APZ07425.1 (LysR family transcriptional regulator); APZ07431.1 (LysR family transcriptional regulator); APZ07447.1 (LysR family transcriptional regulator); APZ07456.1 (LysR family transcriptional regulator); APZ07491.1 (LysR family transcriptional regulator) -> LysR substrate binding domain, and Lysozyme inhibitor LprI
oxyR (DNA-binding transcriptional regulator OxyR); APZ04455.1 (LysR family transcriptional regulator); APZ04542.1 (LysR family transcriptional regulator); APZ07587.1 (LysR family transcriptional regulator); APZ04612.1 (50S ribosomal protein L16 arginine hydroxylase); APZ04613.1 (LysR family transcriptional regulator); APZ04737.1 (Transcriptional regulator); aaeR (Transcriptional regulator); APZ07607.1 (LysR family transcriptional regulator); APZ05041.1 (Alcohol dehydrogenase); APZ05042.1 (Hypothetical protein); APZ05373.1 (LysR family transcriptional regulator); APZ06117.1 (LysR family transcriptional regulator); APZ06176.1 (LysR family transcriptional regulator); APZ06177.1 (LysR family transcriptional regulator); APZ06178.1 (Hypothetical protein); APZ06189.1 (LysR family transcriptional regulator); cynR (Transcriptional regulator CynR); APZ06213.1 (LysR family transcriptional regulator); APZ06399.1 (LysR family transcriptional regulator); APZ06436.1 (LysR family transcriptional regulator); APZ06475.1 (MFS transporter); APZ06476.1 (LysR family transcriptional regulator); araJ (MFS transporter AraJ); APZ06496.1 (LysR family transcriptional regulator); APZ06499.1 (LysR family transcriptional regulator); APZ06561.1 (LysR family transcriptional regulator); APZ06579.1 (LysR family transcriptional regulator); BWI95_17405 (Aconitate hydratase 1); cysB (LysR family transcriptional regulator CysB); cbl (LysR-type transcriptional regulator similar to CysB); APZ07128.1 (Nitrogen assimilation transcriptional regulator); APZ07282.1 (LysR family transcriptional regulator); APZ07283.1 (Hypothetical protein); lrhA (Transcriptional regulator LrhA); APZ07425.1 (LysR family transcriptional regulator); APZ07431.1 (LysR family transcriptional regulator); APZ07447.1 (LysR family transcriptional regulator); APZ07456.1 (LysR family transcriptional regulator); APZ07491.1 (LysR family transcriptional regulator) -> LysR substrate binding domain
oxyR (DNA-binding transcriptional regulator OxyR); APZ04455.1 (LysR family transcriptional regulator); APZ04542.1 (LysR family transcriptional regulator); APZ07587.1 (LysR family transcriptional regulator); APZ04737.1 (Transcriptional regulator); aaeR (Transcriptional regulator); APZ05373.1 (LysR family transcriptional regulator); APZ06117.1 (LysR family transcriptional regulator); APZ06176.1 (LysR family transcriptional regulator); APZ06177.1 (LysR family transcriptional regulator); APZ06178.1 (Hypothetical protein); APZ06189.1 (LysR family transcriptional regulator); cynR (Transcriptional regulator CynR); APZ06213.1 (LysR family transcriptional regulator); APZ06399.1 (LysR family transcriptional regulator); APZ06436.1 (LysR family transcriptional regulator); APZ06475.1 (MFS transporter); APZ06476.1 (LysR family transcriptional regulator); araJ (MFS transporter AraJ); APZ06496.1 (LysR family transcriptional regulator); APZ06499.1 (LysR family transcriptional regulator); APZ06561.1 (LysR family transcriptional regulator); APZ06579.1 (LysR family transcriptional regulator); cbl (LysR-type transcriptional regulator similar to CysB); APZ07128.1 (Nitrogen assimilation transcriptional regulator); APZ07282.1 (LysR family transcriptional regulator); APZ07283.1 (Hypothetical protein); lrhA (Transcriptional regulator LrhA); APZ07425.1 (LysR family transcriptional regulator); APZ07431.1 (LysR family transcriptional regulator); APZ07447.1 (LysR family transcriptional regulator); APZ07456.1 (LysR family transcriptional regulator); APZ07491.1 (LysR family transcriptional regulator) -> LysR substrate binding domain
oxyR (DNA-binding transcriptional regulator OxyR); APZ04455.1 (LysR family transcriptional regulator); APZ04542.1 (LysR family transcriptional regulator); APZ07587.1 (LysR family transcriptional regulator); APZ04737.1 (Transcriptional regulator); aaeR (Transcriptional regulator); APZ05373.1 (LysR family transcriptional regulator); APZ06117.1 (LysR family transcriptional regulator); APZ06176.1 (LysR family transcriptional regulator); APZ06177.1 (LysR family transcriptional regulator); APZ06178.1 (Hypothetical protein); APZ06189.1 (LysR family transcriptional regulator); cynR (Transcriptional regulator CynR); APZ06213.1 (LysR family transcriptional regulator); APZ06399.1 (LysR family transcriptional regulator); APZ06436.1 (LysR family transcriptional regulator); APZ06496.1 (LysR family transcriptional regulator); APZ06499.1 (LysR family transcriptional regulator); APZ06561.1 (LysR family transcriptional regulator); APZ06579.1 (LysR family transcriptional regulator); cbl (LysR-type transcriptional regulator similar to CysB); APZ07128.1 (Nitrogen assimilation transcriptional regulator); lrhA (Transcriptional regulator LrhA); APZ07425.1 (LysR family transcriptional regulator); APZ07431.1 (LysR family transcriptional regulator); APZ07447.1 (LysR family transcriptional regulator); APZ07456.1 (LysR family transcriptional regulator); APZ07491.1 (LysR family transcriptional regulator) -> LysR substrate binding domain
oxyR (DNA-binding transcriptional regulator OxyR); APZ04455.1 (LysR family transcriptional regulator); APZ04542.1 (LysR family transcriptional regulator); APZ07587.1 (LysR family transcriptional regulator); APZ04737.1 (Transcriptional regulator); aaeR (Transcriptional regulator); APZ06117.1 (LysR family transcriptional regulator); APZ06189.1 (LysR family transcriptional regulator); APZ06213.1 (LysR family transcriptional regulator); APZ06399.1 (LysR family transcriptional regulator); APZ06436.1 (LysR family transcriptional regulator); APZ06496.1 (LysR family transcriptional regulator); APZ06499.1 (LysR family transcriptional regulator); APZ06579.1 (LysR family transcriptional regulator); cbl (LysR-type transcriptional regulator similar to CysB); APZ07128.1 (Nitrogen assimilation transcriptional regulator); lrhA (Transcriptional regulator LrhA); APZ07425.1 (LysR family transcriptional regulator); APZ07431.1 (LysR family transcriptional regulator); APZ07447.1 (LysR family transcriptional regulator); APZ07456.1 (LysR family transcriptional regulator); APZ07491.1 (LysR family transcriptional regulator) -> LysR substrate binding domain
oxyR (DNA-binding transcriptional regulator OxyR); APZ04542.1 (LysR family transcriptional regulator); APZ07587.1 (LysR family transcriptional regulator); aaeR (Transcriptional regulator); APZ06213.1 (LysR family transcriptional regulator); APZ06399.1 (LysR family transcriptional regulator); APZ06436.1 (LysR family transcriptional regulator); APZ06499.1 (LysR family transcriptional regulator); APZ06579.1 (LysR family transcriptional regulator); lrhA (Transcriptional regulator LrhA); APZ07456.1 (LysR family transcriptional regulator) -> LysR substrate binding domain
oxyR (DNA-binding transcriptional regulator OxyR); APZ07587.1 (LysR family transcriptional regulator); aaeR (Transcriptional regulator); APZ06499.1 (LysR family transcriptional regulator); APZ06579.1 (LysR family transcriptional regulator); lrhA (Transcriptional regulator LrhA) -> LysR substrate binding domain
APZ04455.1 (LysR family transcriptional regulator); APZ04737.1 (Transcriptional regulator); APZ07425.1 (LysR family transcriptional regulator); APZ07431.1 (LysR family transcriptional regulator); APZ07447.1 (LysR family transcriptional regulator); APZ07491.1 (LysR family transcriptional regulator) -> LysR substrate binding domain
recJ (Peptide chain release factor 2); xerD (Site-specific tyrosine recombinase XerD); fldB (Flavodoxin FldB); rdgC (Recombination-associated protein RdgC); APZ07150.1 (Derived by automated computational analysis using gene prediction meth) -> Mixed, incl. DHHA1 domain, and Pfam phage integrase family
APZ04215.1 (Hypothetical protein); APZ04216.1 (Hypothetical protein); APZ04217.1 (Transcriptional regulator); APZ05371.1 (Transcriptional regulator); APZ05908.1 (Hypothetical protein); APZ05909.1 (Transcriptional regulator); APZ06216.1 (Transcriptional regulator); APZ07665.1 (MFS transporter); asr (Acid-shock protein); APZ06397.1 (Carboxypeptidase M32); APZ06398.1 (MFS transporter); APZ06400.1 (Transcriptional regulator); APZ06402.1 (Hypothetical protein); APZ07119.1 (Transcriptional regulator); APZ07120.1 (Oxidoreductase); mtfA (DgsA anti-repressor MtfA); APZ07432.1 (Hypothetical protein); APZ07433.1 (Oxidoreductase); APZ07434.1 (Transcriptional regulator); APZ07435.1 (Hypothetical protein) -> Mixed, incl. HxlR-like helix-turn-helix, and ROK family
APZ04215.1 (Hypothetical protein); APZ04216.1 (Hypothetical protein); APZ04217.1 (Transcriptional regulator); APZ05371.1 (Transcriptional regulator); APZ05908.1 (Hypothetical protein); APZ05909.1 (Transcriptional regulator); APZ06216.1 (Transcriptional regulator); APZ07665.1 (MFS transporter); APZ07432.1 (Hypothetical protein); APZ07433.1 (Oxidoreductase); APZ07434.1 (Transcriptional regulator); APZ07435.1 (Hypothetical protein) -> Mixed, incl. HxlR-like helix-turn-helix, and SnoaL-like domain
APZ05371.1 (Transcriptional regulator); APZ05908.1 (Hypothetical protein); APZ05909.1 (Transcriptional regulator); APZ07432.1 (Hypothetical protein); APZ07433.1 (Oxidoreductase); APZ07434.1 (Transcriptional regulator); APZ07435.1 (Hypothetical protein) -> Mixed, incl. HxlR-like helix-turn-helix, and Histidine phosphatase superfamily (branch 1)
APZ04215.1 (Hypothetical protein); APZ04216.1 (Hypothetical protein); APZ04217.1 (Transcriptional regulator); APZ06216.1 (Transcriptional regulator); APZ07665.1 (MFS transporter) -> HxlR-like helix-turn-helix, and SnoaL-like domain
asr (Acid-shock protein); APZ06397.1 (Carboxypeptidase M32); APZ06398.1 (MFS transporter); APZ06400.1 (Transcriptional regulator); APZ06402.1 (Hypothetical protein); APZ07119.1 (Transcriptional regulator); APZ07120.1 (Oxidoreductase); mtfA (DgsA anti-repressor MtfA) -> Mixed, incl. ROK family, and Metallocarboxypeptidase activity
APZ04277.1 (Hypothetical protein); APZ04278.1 (Hypothetical protein); APZ05063.1 (Hypothetical protein); APZ05064.1 (YicC family protein); APZ05569.1 (Cysteine methyltransferase); APZ06210.1 (GNAT family N-acetyltransferase); APZ06211.1 (Purine-nucleoside phosphorylase); APZ06443.1 (GNAT family N-acetyltransferase); BWI95_16315 (Alpha/beta hydrolase); APZ06529.1 (Hypothetical protein); APZ07674.1 (Hypothetical protein); APZ07422.1 (N-acetyltransferase); APZ07423.1 (Polyketide cyclase); APZ07477.1 (RomA family MBL fold metallo-hydrolase); APZ07478.1 (TetR family transcriptional regulator); APZ07479.1 (Hypothetical protein) -> Mixed, incl. YjbR, and Acetyltransferase (GNAT) domain
APZ04277.1 (Hypothetical protein); APZ04278.1 (Hypothetical protein); APZ06210.1 (GNAT family N-acetyltransferase); APZ06211.1 (Purine-nucleoside phosphorylase); APZ06443.1 (GNAT family N-acetyltransferase); BWI95_16315 (Alpha/beta hydrolase); APZ06529.1 (Hypothetical protein); APZ07674.1 (Hypothetical protein); APZ07477.1 (RomA family MBL fold metallo-hydrolase); APZ07478.1 (TetR family transcriptional regulator); APZ07479.1 (Hypothetical protein) -> Mixed, incl. YjbR, and Lactone catabolic process
APZ04277.1 (Hypothetical protein); APZ04278.1 (Hypothetical protein); BWI95_16315 (Alpha/beta hydrolase); APZ07477.1 (RomA family MBL fold metallo-hydrolase); APZ07478.1 (TetR family transcriptional regulator); APZ07479.1 (Hypothetical protein) -> YjbR, and Lactone catabolic process
